# Cellular respiration > glycolysis > cytosolic glycolysis > phosphofructokinase activities

Organism: Lotus japonicus
Source: MapMan bin assignment (MapMan store resource 543)

Cellular respiration > glycolysis > cytosolic glycolysis > phosphofructokinase activities > ATP-dependent phosphofructokinase (5):
lotjagi1g1v0409800, lotjagi2g1v0227800, lotjagi3g1v0022100, lotjagi4g1v0443300, lotjagi5g1v0257100

Cellular respiration > glycolysis > cytosolic glycolysis > phosphofructokinase activities > pyrophosphate-dependent phosphofructokinase (3):
lotjagi2g1v0011400, lotjagi4g1v0010600, lotjagi6g1v0289400

Identifier: 2.1.1.1
Parent bin: Cellular respiration > glycolysis > cytosolic glycolysis
Child terms with annotated genes: Cellular respiration > glycolysis > cytosolic glycolysis > phosphofructokinase activities > ATP-dependent phosphofructokinase (5); Cellular respiration > glycolysis > cytosolic glycolysis > phosphofructokinase activities > pyrophosphate-dependent phosphofructokinase (3)
